EMBL GEMs Marinobacter segnicrescens CGMCC 1 6489: Cell Envelope Biosynthesis
Organism: Marinobacter segnicrescens CGMCC 1 6489
126 reactions and 55 genes.
The model file names no subsystems; reactions are grouped by the subsystem or pathway that their identifiers have in BiGG, VMH, KEGG or MetaCyc, so a group may be only a fragment of its pathway.

1. 3-oxoacyl-[acyl-carrier-protein] reductase (n-C4:0), EC 1.1.1.100
   Acetoacetyl-ACP + H+ + Nicotinamide adenine dinucleotide phosphate - reduced <-> (3R)-3-Hydroxyacyl-[acyl-carrier protein] + Nicotinamide adenine dinucleotide phosphate  (cytosol)
   Genes: WP_091848463.1 or WP_091848506.1 or WP_091849060.1 or WP_091849700.1 or WP_091854837.1 or WP_091854859.1

2. 3-hydroxyacyl-[acyl-carrier-protein] dehydratase (n-C4:0), EC 4.2.1.58
   (3R)-3-Hydroxyacyl-[acyl-carrier protein] -> But-2-enoyl-[acyl-carrier protein] + H2O  (cytosol)
   Genes: WP_091850164.1 or WP_091854130.1

3. Enoyl-[acyl-carrier-protein] reductase (NADH) (n-C4:0), EC 2.3.1.-
   But-2-enoyl-[acyl-carrier protein] + H+ + Nicotinamide adenine dinucleotide - reduced -> Butyryl-ACP (n-C4:0ACP) + Nicotinamide adenine dinucleotide  (cytosol)
   Genes: WP_091848906.1 or WP_091850365.1

4. 3-oxoacyl-[acyl-carrier-protein] synthase (n-C6:0), EC 2.3.1.86
   Butyryl-ACP (n-C4:0ACP) + H+ + Malonyl-[acyl-carrier protein] -> 3-Oxohexanoyl-[acyl-carrier protein] + Acyl carrier protein + CO2  (cytosol)
   Genes: WP_091849313.1 or WP_091850166.1 or WP_091850576.1

5. 3-oxoacyl-[acyl-carrier-protein] reductase (n-C6:0), EC 2.3.1.86
   3-Oxohexanoyl-[acyl-carrier protein] + H+ + Nicotinamide adenine dinucleotide phosphate - reduced <-> (R)-3-Hydroxyhexanoyl-[acyl-carrier protein] + Nicotinamide adenine dinucleotide phosphate  (cytosol)
   Genes: WP_091848463.1 or WP_091848506.1 or WP_091849060.1 or WP_091849700.1 or WP_091854837.1 or WP_091854859.1

6. 3-hydroxyacyl-[acyl-carrier-protein] dehydratase (n-C6:0), EC 4.2.1.59
   (R)-3-Hydroxyhexanoyl-[acyl-carrier protein] -> H2O + Trans-Hex-2-enoyl-[acyl-carrier protein]  (cytosol)
   Genes: WP_091850164.1 or WP_091854130.1

7. Enoyl-[acyl-carrier-protein] reductase (NADH) (n-C6:0), EC 2.3.1.-
   H+ + Nicotinamide adenine dinucleotide - reduced + Trans-Hex-2-enoyl-[acyl-carrier protein] -> Hexanoyl-ACP (n-C6:0ACP) + Nicotinamide adenine dinucleotide  (cytosol)
   Genes: WP_091848906.1 or WP_091850365.1

8. 3-oxoacyl-[acyl-carrier-protein] synthase (n-C8:0), EC 2.3.1.86
   H+ + Hexanoyl-ACP (n-C6:0ACP) + Malonyl-[acyl-carrier protein] -> 3-Oxooctanoyl-[acyl-carrier protein] + Acyl carrier protein + CO2  (cytosol)
   Genes: WP_091849313.1 or WP_091850166.1 or WP_091850576.1

9. 3-oxoacyl-[acyl-carrier-protein] reductase (n-C8:0), EC 2.3.1.86
   3-Oxooctanoyl-[acyl-carrier protein] + H+ + Nicotinamide adenine dinucleotide phosphate - reduced <-> (R)-3-Hydroxyoctanoyl-[acyl-carrier protein] + Nicotinamide adenine dinucleotide phosphate  (cytosol)
   Genes: WP_091848463.1 or WP_091848506.1 or WP_091849060.1 or WP_091849700.1 or WP_091854837.1 or WP_091854859.1

10. 3-hydroxyacyl-[acyl-carrier-protein] dehydratase (n-C8:0), EC 4.2.1.59
   (R)-3-Hydroxyoctanoyl-[acyl-carrier protein] -> H2O + Trans-Oct-2-enoyl-[acyl-carrier protein]  (cytosol)
   Genes: WP_091850164.1 or WP_091854130.1

11. Enoyl-[acyl-carrier-protein] reductase (NADH) (n-C8:0), EC 2.3.1.-
   H+ + Nicotinamide adenine dinucleotide - reduced + Trans-Oct-2-enoyl-[acyl-carrier protein] -> Nicotinamide adenine dinucleotide + Octanoyl-ACP (n-C8:0ACP)  (cytosol)
   Genes: WP_091848906.1 or WP_091850365.1

12. 3-oxoacyl-[acyl-carrier-protein] synthase (n-C10:0), EC 2.3.1.86
   H+ + Malonyl-[acyl-carrier protein] + Octanoyl-ACP (n-C8:0ACP) -> 3-Oxodecanoyl-[acyl-carrier protein] + Acyl carrier protein + CO2  (cytosol)
   Genes: WP_091849313.1 or WP_091850166.1 or WP_091850576.1

13. 3-oxoacyl-[acyl-carrier-protein] reductase (n-C10:0), EC 2.3.1.86
   3-Oxodecanoyl-[acyl-carrier protein] + H+ + Nicotinamide adenine dinucleotide phosphate - reduced <-> (R)-3-Hydroxydecanoyl-[acyl-carrier protein] + Nicotinamide adenine dinucleotide phosphate  (cytosol)
   Genes: WP_091848463.1 or WP_091848506.1 or WP_091849060.1 or WP_091849700.1 or WP_091854837.1 or WP_091854859.1

14. 3-hydroxyacyl-[acyl-carrier-protein] dehydratase (n-C10:0), EC 4.2.1.59
   (R)-3-Hydroxydecanoyl-[acyl-carrier protein] -> H2O + Trans-Dec-2-enoyl-[acyl-carrier protein]  (cytosol)
   Genes: WP_091850164.1 or WP_091854130.1

15. Enoyl-[acyl-carrier-protein] reductase (NADH) (n-C10:0), EC 2.3.1.-
   H+ + Nicotinamide adenine dinucleotide - reduced + Trans-Dec-2-enoyl-[acyl-carrier protein] -> Decanoyl-ACP (n-C10:0ACP) + Nicotinamide adenine dinucleotide  (cytosol)
   Genes: WP_091848906.1 or WP_091850365.1

16. 3-oxoacyl-[acyl-carrier-protein] synthase (n-C12:0), EC 2.3.1.86
   Decanoyl-ACP (n-C10:0ACP) + H+ + Malonyl-[acyl-carrier protein] -> 3-Oxododecanoyl-[acyl-carrier protein] + Acyl carrier protein + CO2  (cytosol)
   Genes: WP_091849313.1 or WP_091850166.1 or WP_091850576.1

17. 3-oxoacyl-[acyl-carrier-protein] reductase (n-C12:0), EC 2.3.1.86
   3-Oxododecanoyl-[acyl-carrier protein] + H+ + Nicotinamide adenine dinucleotide phosphate - reduced <-> (R)-3-Hydroxydodecanoyl-[acyl-carrier protein] + Nicotinamide adenine dinucleotide phosphate  (cytosol)
   Genes: WP_091848463.1 or WP_091848506.1 or WP_091849060.1 or WP_091849700.1 or WP_091854837.1 or WP_091854859.1

18. 3-hydroxyacyl-[acyl-carrier-protein] dehydratase (n-C12:0), EC 4.2.1.59
   (R)-3-Hydroxydodecanoyl-[acyl-carrier protein] -> H2O + Trans-Dodec-2-enoyl-[acyl-carrier protein]  (cytosol)
   Genes: WP_091850164.1 or WP_091854130.1

19. Enoyl-[acyl-carrier-protein] reductase (NADH) (n-C12:0), EC 2.3.1.-
   H+ + Nicotinamide adenine dinucleotide - reduced + Trans-Dodec-2-enoyl-[acyl-carrier protein] -> Dodecanoyl-ACP (n-C12:0ACP) + Nicotinamide adenine dinucleotide  (cytosol)
   Genes: WP_091848906.1 or WP_091850365.1

20. 3-oxoacyl-[acyl-carrier-protein] synthase (n-C14:0), EC 2.3.1.86
   Dodecanoyl-ACP (n-C12:0ACP) + H+ + Malonyl-[acyl-carrier protein] -> 3-Oxotetradecanoyl-[acyl-carrier protein] + Acyl carrier protein + CO2  (cytosol)
   Genes: WP_091849313.1 or WP_091850166.1 or WP_091850576.1

21. 3-oxoacyl-[acyl-carrier-protein] reductase (n-C14:0), EC 2.3.1.86
   3-Oxotetradecanoyl-[acyl-carrier protein] + H+ + Nicotinamide adenine dinucleotide phosphate - reduced <-> (R)-3-Hydroxytetradecanoyl-[acyl-carrier protein] + Nicotinamide adenine dinucleotide phosphate  (cytosol)
   Genes: WP_091848463.1 or WP_091848506.1 or WP_091849060.1 or WP_091849700.1 or WP_091854837.1 or WP_091854859.1

22. 3-hydroxyacyl-[acyl-carrier-protein] dehydratase (n-C14:0), EC 4.2.1.59
   (R)-3-Hydroxytetradecanoyl-[acyl-carrier protein] -> H2O + Trans-Tetradec-2-enoyl-[acyl-carrier protein]  (cytosol)
   Genes: WP_091850164.1 or WP_091854130.1

23. Enoyl-[acyl-carrier-protein] reductase (NADH) (n-C14:0), EC 2.3.1.-
   H+ + Nicotinamide adenine dinucleotide - reduced + Trans-Tetradec-2-enoyl-[acyl-carrier protein] -> Myristoyl-ACP (n-C14:0ACP) + Nicotinamide adenine dinucleotide  (cytosol)
   Genes: WP_091848906.1 or WP_091850365.1

24. 3-oxoacyl-[acyl-carrier-protein] synthase (n-C16:0), EC 2.3.1.86
   H+ + Malonyl-[acyl-carrier protein] + Myristoyl-ACP (n-C14:0ACP) -> 3-Oxohexadecanoyl-[acyl-carrier protein] + Acyl carrier protein + CO2  (cytosol)
   Genes: WP_091849313.1 or WP_091850166.1 or WP_091850576.1

25. 3-oxoacyl-[acyl-carrier-protein] reductase (n-C16:0), EC 2.3.1.86
   3-Oxohexadecanoyl-[acyl-carrier protein] + H+ + Nicotinamide adenine dinucleotide phosphate - reduced <-> R-3-hydroxypalmitoyl-[acyl-carrier protein] + Nicotinamide adenine dinucleotide phosphate  (cytosol)
   Genes: WP_091848463.1 or WP_091848506.1 or WP_091849060.1 or WP_091849700.1 or WP_091854837.1 or WP_091854859.1

26. 3-hydroxyacyl-[acyl-carrier-protein] dehydratase (n-C16:0), EC 4.2.1.59
   R-3-hydroxypalmitoyl-[acyl-carrier protein] -> H2O + Trans-Hexadec-2-enoyl-[acyl-carrier protein]  (cytosol)
   Genes: WP_091850164.1 or WP_091854130.1

27. Enoyl-[acyl-carrier-protein] reductase (NADH) (n-C16:0), EC 1.3.1.9
   H+ + Nicotinamide adenine dinucleotide - reduced + Trans-Hexadec-2-enoyl-[acyl-carrier protein] -> Nicotinamide adenine dinucleotide + Palmitoyl-ACP (n-C16:0ACP)  (cytosol)
   Genes: WP_091848906.1 or WP_091850365.1

28. 3-oxoacyl-[acyl-carrier-protein] synthase (n-C18:0), EC 2.3.1.41
   H+ + Malonyl-[acyl-carrier protein] + Palmitoyl-ACP (n-C16:0ACP) -> 3-Oxooctadecanoyl-[acyl-carrier protein] + Acyl carrier protein + CO2  (cytosol)
   Genes: WP_091849313.1 or WP_091850166.1 or WP_091850576.1

29. 3-oxoacyl-[acyl-carrier-protein] reductase (n-C18:0), EC 1.1.1.100
   3-Oxooctadecanoyl-[acyl-carrier protein] + H+ + Nicotinamide adenine dinucleotide phosphate - reduced <-> (R)-3-Hydroxyoctadecanoyl-[acyl-carrier protein] + Nicotinamide adenine dinucleotide phosphate  (cytosol)
   Genes: WP_091848463.1 or WP_091848506.1 or WP_091849060.1 or WP_091849700.1 or WP_091854837.1 or WP_091854859.1

30. 3-hydroxyacyl-[acyl-carrier-protein] dehydratase (n-C18:0), EC 4.2.1.61
   (R)-3-Hydroxyoctadecanoyl-[acyl-carrier protein] -> H2O + Trans-octadec-2-enoyl-[acyl-carrier protein]  (cytosol)
   Genes: WP_091850164.1 or WP_091854130.1

31. Enoyl-[acyl-carrier-protein] reductase (NADH) (n-C18:0), EC 1.3.1.9
   H+ + Nicotinamide adenine dinucleotide - reduced + Trans-octadec-2-enoyl-[acyl-carrier protein] -> Nicotinamide adenine dinucleotide + Octadecanoyl-ACP (n-C18:0ACP)  (cytosol)
   Genes: WP_091848906.1 or WP_091850365.1

32. Enoyl-[acyl-carrier-protein] reductase (NADPH) (n-C18:0), EC 1.3.1.10
   H+ + Nicotinamide adenine dinucleotide phosphate - reduced + Trans-octadec-2-enoyl-[acyl-carrier protein] -> Nicotinamide adenine dinucleotide phosphate + Octadecanoyl-ACP (n-C18:0ACP)  (cytosol)
   Genes: WP_091850365.1

33. Acyl-[acyl-carrier-protein] synthetase (n-C14:0), EC 6.2.1.20
   Acyl carrier protein + ATP + Tetradecanoate (n-C14:0) -> AMP + Myristoyl-ACP (n-C14:0ACP) + Diphosphate  (cytosol)
   Genes: WP_091849498.1

34. Fatty-acyl-ACP hydrolase, EC 3.1.2.14
   H2O + Myristoyl-ACP (n-C14:0ACP) -> Acyl carrier protein + H+ + Tetradecanoate (n-C14:0)  (cytosol)
   Genes: WP_091850524.1

35. Acyl-[acyl-carrier-protein] synthetase  (n-C14:1), EC 6.2.1.20
   Acyl carrier protein + ATP + Tetradecenoate (n-C14:1) -> AMP + Diphosphate + Cis-tetradec-7-enoyl-[acyl-carrier protein] (n-C14:1)  (cytosol)
   Genes: WP_091849498.1

36. 3-oxoacyl-[acyl-carrier-protein] synthase (n-C16:1), EC 2.3.1.41
   H+ + Malonyl-[acyl-carrier protein] + Cis-tetradec-7-enoyl-[acyl-carrier protein] (n-C14:1) -> 3-oxo-cis-palm-9-eoyl-[acyl-carrier protein] + Acyl carrier protein + CO2  (cytosol)
   Genes: WP_091849313.1 or WP_091850166.1 or WP_091850576.1

37. 3-oxoacyl-[acyl-carrier-protein] reductase (n-C16:1), EC 1.1.1.100
   3-oxo-cis-palm-9-eoyl-[acyl-carrier protein] + H+ + Nicotinamide adenine dinucleotide phosphate - reduced -> (R)-3-hydroxy-cis-palm-9-eoyl-[acyl-carrier protein] + Nicotinamide adenine dinucleotide phosphate  (cytosol)
   Genes: WP_091848463.1 or WP_091848506.1 or WP_091849060.1 or WP_091849700.1 or WP_091854837.1 or WP_091854859.1

38. 3-hydroxyacyl-[acyl-carrier-protein] dehydratase (n-C16:1), EC 4.2.1.61
   (R)-3-hydroxy-cis-palm-9-eoyl-[acyl-carrier protein] -> H2O + Trans-3-cis-9-palmitoleoyl-[acyl-carrier protein]  (cytosol)
   Genes: WP_091850164.1 or WP_091854130.1

39. Enoyl-[acyl-carrier-protein] reductase (NADH) (n-C16:1), EC 1.3.1.9
   H+ + Nicotinamide adenine dinucleotide - reduced + Trans-3-cis-9-palmitoleoyl-[acyl-carrier protein] -> Cis-hexadec-9-enoyl-[acyl-carrier protein] (n-C16:1) + Nicotinamide adenine dinucleotide  (cytosol)
   Genes: WP_091848906.1 or WP_091850365.1

40. 3-oxoacyl-[acyl-carrier-protein] synthase (n-C18:1), EC 2.3.1.179
   H+ + Cis-hexadec-9-enoyl-[acyl-carrier protein] (n-C16:1) + Malonyl-[acyl-carrier protein] -> 3-oxo-cis-vacc-11-enoyl-[acyl-carrier protein] + Acyl carrier protein + CO2  (cytosol)
   Genes: WP_091849313.1 or WP_091850576.1

41. 3-oxoacyl-[acyl-carrier-protein] reductase (n-C18:1), EC 1.1.1.100
   3-oxo-cis-vacc-11-enoyl-[acyl-carrier protein] + H+ + Nicotinamide adenine dinucleotide phosphate - reduced -> (R)-3-hydroxy-cis-vacc-11-enoyl-[acyl-carrier protein] + Nicotinamide adenine dinucleotide phosphate  (cytosol)
   Genes: WP_091848463.1 or WP_091848506.1 or WP_091849060.1 or WP_091849700.1 or WP_091854837.1 or WP_091854859.1

42. 3-hydroxyacyl-[acyl-carrier-protein] dehydratase (n-C18:1), EC 4.2.1.61
   (R)-3-hydroxy-cis-vacc-11-enoyl-[acyl-carrier protein] -> H2O + Trans-3-cis-11-vacceoyl-[acyl-carrier protein]  (cytosol)
   Genes: WP_091850164.1 or WP_091854130.1

43. Enoyl-[acyl-carrier-protein] reductase (NADH) (n-C18:1), EC 1.3.1.9
   H+ + Nicotinamide adenine dinucleotide - reduced + Trans-3-cis-11-vacceoyl-[acyl-carrier protein] -> Nicotinamide adenine dinucleotide + Cis-octadec-11-enoyl-[acyl-carrier protein] (n-C18:1)  (cytosol)
   Genes: WP_091848906.1 or WP_091850365.1

44. Enoyl-[acyl-carrier-protein] reductase (NADPH) (n-C18:1), EC 1.3.1.10
   H+ + Nicotinamide adenine dinucleotide phosphate - reduced + Trans-3-cis-11-vacceoyl-[acyl-carrier protein] -> Nicotinamide adenine dinucleotide phosphate + Cis-octadec-11-enoyl-[acyl-carrier protein] (n-C18:1)  (cytosol)
   Genes: WP_091850365.1

45. Acyl-[acyl-carrier-protein] synthetase  (n-C16:0), EC 6.2.1.20
   Acyl carrier protein + ATP + Hexadecanoate (n-C16:0) -> AMP + Palmitoyl-ACP (n-C16:0ACP) + Diphosphate  (cytosol)
   Genes: WP_091849498.1

46. Fatty-acyl-ACP hydrolase, EC 3.1.2.14
   H2O + Palmitoyl-ACP (n-C16:0ACP) -> Acyl carrier protein + H+ + Hexadecanoate (n-C16:0)  (cytosol)
   Genes: WP_091850524.1

47. Acyl-[acyl-carrier-protein] synthetase  (n-C16:1)
   Acyl carrier protein + ATP + Hexadecenoate (n-C16:1) -> AMP + Cis-hexadec-9-enoyl-[acyl-carrier protein] (n-C16:1) + Diphosphate  (cytosol)
   Genes: WP_091849498.1

48. Fatty-acyl-ACP hydrolase, EC 3.1.2.14
   H2O + Cis-hexadec-9-enoyl-[acyl-carrier protein] (n-C16:1) -> Acyl carrier protein + H+ + Hexadecenoate (n-C16:1)  (cytosol)
   Genes: WP_091850524.1

49. Acyl-[acyl-carrier-protein] synthetase  (n-C18:1)
   Acyl carrier protein + ATP + Octadecenoate (n-C18:1) -> AMP + Cis-octadec-11-enoyl-[acyl-carrier protein] (n-C18:1) + Diphosphate  (cytosol)
   Genes: WP_091849498.1

50. Acyl-[acyl-carrier-protein] synthetase  (n-C18:0), EC 6.2.1.20
   Acyl carrier protein + ATP + Octadecanoate (n-C18:0) -> AMP + Octadecanoyl-ACP (n-C18:0ACP) + Diphosphate  (cytosol)
   Genes: WP_091849498.1

51. Acyl-[acyl-carrier-protein] synthetase  (n-C12:0), EC 6.2.1.
   Acyl carrier protein + ATP + Dodecanoate (n-C12:0) -> AMP + Dodecanoyl-ACP (n-C12:0ACP) + Diphosphate  (cytosol)
   Genes: WP_091849498.1

52. Fatty-acyl-ACP hydrolase, EC 3.1.2.21
   Dodecanoyl-ACP (n-C12:0ACP) + H2O -> Acyl carrier protein + Dodecanoate (n-C12:0) + H+  (cytosol)
   Genes: WP_091850524.1

53. Acyl-[acyl-carrier-protein] synthetase  (n-C10:0), EC 6.2.1.20
   Acyl carrier protein + ATP + Decanoate (n-C10:0) -> AMP + Decanoyl-ACP (n-C10:0ACP) + Diphosphate  (cytosol)
   Genes: WP_091849498.1

54. Fatty-acyl-ACP hydrolase, EC 3.1.2.21
   Decanoyl-ACP (n-C10:0ACP) + H2O -> Acyl carrier protein + Decanoate (n-C10:0) + H+  (cytosol)
   Genes: WP_091850524.1

55. Acyl-[acyl-carrier-protein] synthetase  (n-C8:0), EC 6.2.1.
   Acyl carrier protein + ATP + Octanoate (n-C8:0) -> AMP + Octanoyl-ACP (n-C8:0ACP) + Diphosphate  (cytosol)
   Genes: WP_091849498.1

56. Fatty-acyl-ACP hydrolase, EC 3.1.2.21
   H2O + Octanoyl-ACP (n-C8:0ACP) -> Acyl carrier protein + H+ + Octanoate (n-C8:0)  (cytosol)
   Genes: WP_091850524.1

57. Enoyl-[acyl-carrier-protein] reductase (NADPH) (n-C16:1), EC 1.3.1.10
   H+ + Nicotinamide adenine dinucleotide phosphate - reduced + Trans-3-cis-9-palmitoleoyl-[acyl-carrier protein] -> Cis-hexadec-9-enoyl-[acyl-carrier protein] (n-C16:1) + Nicotinamide adenine dinucleotide phosphate  (cytosol)
   Genes: WP_091850365.1

58. Fatty-acyl-ACP hydrolase, EC 3.1.2.14
   H2O + Cis-tetradec-7-enoyl-[acyl-carrier protein] (n-C14:1) -> Acyl carrier protein + H+ + Tetradecenoate (n-C14:1)  (cytosol)
   Genes: WP_091850524.1

59. Enoyl-[acyl-carrier-protein] reductase (NADPH) (n-C16:0), EC 1.3.1.10
   H+ + Nicotinamide adenine dinucleotide phosphate - reduced + Trans-Hexadec-2-enoyl-[acyl-carrier protein] -> Nicotinamide adenine dinucleotide phosphate + Palmitoyl-ACP (n-C16:0ACP)  (cytosol)
   Genes: WP_091850365.1

60. Enoyl-[acyl-carrier-protein] reductase (NADPH) (n-C14:0), EC 2.3.1.86
   H+ + Nicotinamide adenine dinucleotide phosphate - reduced + Trans-Tetradec-2-enoyl-[acyl-carrier protein] -> Myristoyl-ACP (n-C14:0ACP) + Nicotinamide adenine dinucleotide phosphate  (cytosol)
   Genes: WP_091850365.1

61. Enoyl-[acyl-carrier-protein] reductase (NADPH) (n-C12:0), EC 2.3.1.86
   H+ + Nicotinamide adenine dinucleotide phosphate - reduced + Trans-Dodec-2-enoyl-[acyl-carrier protein] -> Dodecanoyl-ACP (n-C12:0ACP) + Nicotinamide adenine dinucleotide phosphate  (cytosol)
   Genes: WP_091850365.1

62. Enoyl-[acyl-carrier-protein] reductase (NADPH) (n-C10:0), EC 2.3.1.86
   H+ + Nicotinamide adenine dinucleotide phosphate - reduced + Trans-Dec-2-enoyl-[acyl-carrier protein] -> Decanoyl-ACP (n-C10:0ACP) + Nicotinamide adenine dinucleotide phosphate  (cytosol)
   Genes: WP_091850365.1

63. Trans-2-decenoyl-ACP isomerase
   Trans-Dec-2-enoyl-[acyl-carrier protein] <-> Cis-dec-3-enoyl-[acyl-carrier protein] (n-C10:1)  (cytosol)
   Genes: WP_091850164.1

64. 3-oxoacyl-[acyl-carrier-protein] synthase (n-C12:1), EC 2.3.1.41
   Cis-dec-3-enoyl-[acyl-carrier protein] (n-C10:1) + H+ + Malonyl-[acyl-carrier protein] -> 3-oxo-cis-dodec-5-enoyl-[acyl-carrier protein] + Acyl carrier protein + CO2  (cytosol)
   Genes: WP_091849313.1 or WP_091850166.1 or WP_091850576.1

65. 3-oxoacyl-[acyl-carrier-protein] reductase (n-C12:1), EC 1.1.1.100
   3-oxo-cis-dodec-5-enoyl-[acyl-carrier protein] + H+ + Nicotinamide adenine dinucleotide phosphate - reduced -> (R)-3-hydroxy-cis-dodec-5-enoyl-[acyl-carrier protein] + Nicotinamide adenine dinucleotide phosphate  (cytosol)
   Genes: WP_091848463.1 or WP_091848506.1 or WP_091849060.1 or WP_091849700.1 or WP_091854837.1 or WP_091854859.1

66. 3-hydroxyacyl-[acyl-carrier-protein] dehydratase (n-C12:1), EC 4.2.1.61
   (R)-3-hydroxy-cis-dodec-5-enoyl-[acyl-carrier protein] -> H2O + Trans-3-cis-5-dodecenoyl-[acyl-carrier protein]  (cytosol)
   Genes: WP_091850164.1 or WP_091854130.1

67. Enoyl-[acyl-carrier-protein] reductase (NADH) (n-C12:1), EC 1.3.1.9
   H+ + Nicotinamide adenine dinucleotide - reduced + Trans-3-cis-5-dodecenoyl-[acyl-carrier protein] -> Cis-dodec-5-enoyl-[acyl-carrier protein] (n-C12:1) + Nicotinamide adenine dinucleotide  (cytosol)
   Genes: WP_091848906.1 or WP_091850365.1

68. 3-oxoacyl-[acyl-carrier-protein] synthase (n-C14:1), EC 2.3.1.41
   Cis-dodec-5-enoyl-[acyl-carrier protein] (n-C12:1) + H+ + Malonyl-[acyl-carrier protein] -> 3-oxo-cis-myristol-7-eoyl-[acyl-carrier protein] + Acyl carrier protein + CO2  (cytosol)
   Genes: WP_091849313.1 or WP_091850166.1 or WP_091850576.1

69. 3-oxoacyl-[acyl-carrier-protein] reductase (n-C14:1), EC 1.1.1.100
   3-oxo-cis-myristol-7-eoyl-[acyl-carrier protein] + H+ + Nicotinamide adenine dinucleotide phosphate - reduced -> (R)-3-hydroxy-cis-myristol-7-eoyl-[acyl-carrier protein] + Nicotinamide adenine dinucleotide phosphate  (cytosol)
   Genes: WP_091848463.1 or WP_091848506.1 or WP_091849060.1 or WP_091849700.1 or WP_091854837.1 or WP_091854859.1

70. 3-hydroxyacyl-[acyl-carrier-protein] dehydratase (n-C14:1), EC 4.2.1.61
   (R)-3-hydroxy-cis-myristol-7-eoyl-[acyl-carrier protein] -> H2O + Trans-3-cis-7-myristoleoyl-[acyl-carrier protein]  (cytosol)
   Genes: WP_091850164.1 or WP_091854130.1

71. Enoyl-[acyl-carrier-protein] reductase (NADH) (n-C14:1), EC 1.3.1.9
   H+ + Nicotinamide adenine dinucleotide - reduced + Trans-3-cis-7-myristoleoyl-[acyl-carrier protein] -> Nicotinamide adenine dinucleotide + Cis-tetradec-7-enoyl-[acyl-carrier protein] (n-C14:1)  (cytosol)
   Genes: WP_091848906.1 or WP_091850365.1

72. Enoyl-[acyl-carrier-protein] reductase (NADPH) (n-C14:1), EC 1.3.1.10
   H+ + Nicotinamide adenine dinucleotide phosphate - reduced + Trans-3-cis-7-myristoleoyl-[acyl-carrier protein] -> Nicotinamide adenine dinucleotide phosphate + Cis-tetradec-7-enoyl-[acyl-carrier protein] (n-C14:1)  (cytosol)
   Genes: WP_091850365.1

73. Enoyl-[acyl-carrier-protein] reductase (NADPH) (n-C12:1), EC 1.3.1.10
   H+ + Nicotinamide adenine dinucleotide phosphate - reduced + Trans-3-cis-5-dodecenoyl-[acyl-carrier protein] -> Cis-dodec-5-enoyl-[acyl-carrier protein] (n-C12:1) + Nicotinamide adenine dinucleotide phosphate  (cytosol)
   Genes: WP_091850365.1

74. Enoyl-[acyl-carrier-protein] reductase (NADPH) (n-C8:0), EC 2.3.1.86
   H+ + Nicotinamide adenine dinucleotide phosphate - reduced + Trans-Oct-2-enoyl-[acyl-carrier protein] -> Nicotinamide adenine dinucleotide phosphate + Octanoyl-ACP (n-C8:0ACP)  (cytosol)
   Genes: WP_091850365.1

75. Enoyl-[acyl-carrier-protein] reductase (NADPH) (n-C6:0), EC 2.3.1.86
   H+ + Nicotinamide adenine dinucleotide phosphate - reduced + Trans-Hex-2-enoyl-[acyl-carrier protein] -> Hexanoyl-ACP (n-C6:0ACP) + Nicotinamide adenine dinucleotide phosphate  (cytosol)
   Genes: WP_091850365.1

76. Enoyl-[acyl-carrier-protein] reductase (NADPH) (n-C4:0), EC 2.3.1.86
   But-2-enoyl-[acyl-carrier protein] + H+ + Nicotinamide adenine dinucleotide phosphate - reduced -> Butyryl-ACP (n-C4:0ACP) + Nicotinamide adenine dinucleotide phosphate  (cytosol)
   Genes: WP_091850365.1

77. D-alanine-D-alanine ligase (reversible), EC 6.3.2.4
   2 D-Alanine + ATP <-> ADP + D-Alanyl-D-alanine + H+ + Phosphate  (cytosol)
   Genes: WP_091853373.1

78. UDP-N-acetylmuramoyl-L-alanyl-D-glutamyl-meso-2,6-diaminopimeloyl-D-alanyl-D-alanine synthetase, EC 6.3.2.10
   D-Alanyl-D-alanine + ATP + UDP-N-acetylmuramoyl-L-alanyl-D-gamma-glutamyl-meso-2,6-diaminopimelate -> ADP + H+ + Phosphate + UDP-N-acetylmuramoyl-L-alanyl-D-glutamyl-meso-2,6-diaminopimeloyl-D-alanyl-D-alanine  (cytosol)
   Genes: WP_091853383.1

79. Phospho-N-acetylmuramoyl-pentapeptide-transferase (meso-2,6-diaminopimelate), EC 2.7.8.13
   Undecaprenyl phosphate + UDP-N-acetylmuramoyl-L-alanyl-D-glutamyl-meso-2,6-diaminopimeloyl-D-alanyl-D-alanine -> Undecaprenyl-diphospho-N-acetylmuramoyl-L-alanyl-D-glutamyl-meso-2,6-diaminopimeloyl-D-alanyl-D-alanine + UMP  (cytosol)
   Genes: WP_091853381.1

80. UDP-N-acetylglucosamine-N-acetylmuramyl-(pentapeptide)pyrophosphoryl-undecaprenol N-acetylglucosamine transferase, EC 2.4.1.227
   UDP-N-acetyl-D-glucosamine + Undecaprenyl-diphospho-N-acetylmuramoyl-L-alanyl-D-glutamyl-meso-2,6-diaminopimeloyl-D-alanyl-D-alanine -> H+ + Undecaprenyl-diphospho-N-acetylmuramoyl-(N-acetylglucosamine)-L-ala-D-glu-meso-2,6-diaminopimeloyl-D-ala-D-ala + UDP  (cytosol)
   Genes: WP_091853377.1

81. Fatty-acid-CoA ligase (decanoate transport via vectoral Co-A coupling)
   ATP [cytosol] + Coenzyme A [cytosol] + Decanoate (n-C10:0) [periplasm] + H+ [periplasm] -> AMP [cytosol] + Decanoyl-CoA (n-C10:0CoA) [cytosol] + H+ [cytosol] + Diphosphate [cytosol]
   Genes: WP_091848929.1 or WP_091848932.1 or WP_091848946.1 or WP_091850285.1 or WP_091851372.1 or WP_091851479.1 or WP_091854683.1 or WP_091854865.1 or WP_091855165.1 or WP_091855210.1 or WP_091855274.1

82. Fatty-acid-CoA thioesterase (decanoate), EC 3.1.2.2
   Decanoyl-CoA (n-C10:0CoA) + H2O -> Coenzyme A + Decanoate (n-C10:0) + H+  (cytosol)
   Genes: WP_091853240.1

83. Fatty-acid-CoA ligase (dodecanoate transport via vectoral Co-A coupling)
   ATP [cytosol] + Coenzyme A [cytosol] + Dodecanoate (n-C12:0) [periplasm] + H+ [periplasm] -> AMP [cytosol] + Dodecanoyl-CoA (n-C12:0CoA) [cytosol] + H+ [cytosol] + Diphosphate [cytosol]
   Genes: WP_091848929.1 or WP_091848932.1 or WP_091848946.1 or WP_091850285.1 or WP_091851372.1 or WP_091851479.1 or WP_091854683.1 or WP_091854865.1 or WP_091855165.1 or WP_091855210.1 or WP_091855274.1

84. Fatty-acid-CoA thioesterase (dodecanoate), EC 3.1.2.2
   Dodecanoyl-CoA (n-C12:0CoA) + H2O -> Coenzyme A + Dodecanoate (n-C12:0) + H+  (cytosol)
   Genes: WP_091853240.1

85. Fatty-acid-CoA ligase (tetradecanoate transport via vectoral Co-A coupling)
   ATP [cytosol] + Coenzyme A [cytosol] + H+ [periplasm] + Tetradecanoate (n-C14:0) [periplasm] -> AMP [cytosol] + H+ [cytosol] + Diphosphate [cytosol] + Tetradecanoyl-CoA (n-C14:0CoA) [cytosol]
   Genes: WP_091848929.1 or WP_091848932.1 or WP_091848946.1 or WP_091850285.1 or WP_091851372.1 or WP_091851479.1 or WP_091854683.1 or WP_091854865.1 or WP_091855165.1 or WP_091855210.1 or WP_091855274.1

86. Fatty-acid-CoA thioesterase (tetradecanoate), EC 3.1.2.2
   H2O + Tetradecanoyl-CoA (n-C14:0CoA) -> Coenzyme A + H+ + Tetradecanoate (n-C14:0)  (cytosol)
   Genes: WP_091853240.1

87. Fatty-acid-CoA ligase (tetradecenoate transport via vectoral Co-A coupling)
   ATP [cytosol] + Coenzyme A [cytosol] + H+ [periplasm] + Tetradecenoate (n-C14:1) [periplasm] -> AMP [cytosol] + H+ [cytosol] + Diphosphate [cytosol] + Tetradecenoyl-CoA (n-C14:1CoA) [cytosol]
   Genes: WP_091848929.1 or WP_091848932.1 or WP_091848946.1 or WP_091851372.1 or WP_091851479.1 or WP_091854683.1 or WP_091854865.1 or WP_091855165.1 or WP_091855210.1 or WP_091855274.1

88. Fatty-acid-CoA thioesterase (tetradecenoate)
   H2O + Tetradecenoyl-CoA (n-C14:1CoA) -> Coenzyme A + H+ + Tetradecenoate (n-C14:1)  (cytosol)
   Genes: WP_091853240.1

89. Fatty-acid-CoA ligase (hexadecanoate transport via vectoral Co-A coupling)
   ATP [cytosol] + Coenzyme A [cytosol] + H+ [periplasm] + Hexadecanoate (n-C16:0) [periplasm] -> AMP [cytosol] + H+ [cytosol] + Palmitoyl-CoA (n-C16:0CoA) [cytosol] + Diphosphate [cytosol]
   Genes: WP_091848929.1 or WP_091848932.1 or WP_091848946.1 or WP_091850285.1 or WP_091851372.1 or WP_091851479.1 or WP_091854683.1 or WP_091854865.1 or WP_091855165.1 or WP_091855210.1 or WP_091855274.1

90. Fatty-acid-CoA thioesterase (hexadecanoate), EC 3.1.2.22
   H2O + Palmitoyl-CoA (n-C16:0CoA) -> Coenzyme A + H+ + Hexadecanoate (n-C16:0)  (cytosol)
   Genes: WP_091853240.1

91. Fatty-acid-CoA ligase (hexadecenoate transport via vectoral Co-A coupling)
   ATP [cytosol] + Coenzyme A [cytosol] + H+ [periplasm] + Hexadecenoate (n-C16:1) [periplasm] -> AMP [cytosol] + H+ [cytosol] + Hexadecenoyl-CoA (n-C16:1CoA) [cytosol] + Diphosphate [cytosol]
   Genes: WP_091848929.1 or WP_091848932.1 or WP_091848946.1 or WP_091851372.1 or WP_091851479.1 or WP_091854683.1 or WP_091854865.1 or WP_091855165.1 or WP_091855210.1 or WP_091855274.1

92. Fatty-acid-CoA thioesterase (hexadecenoate)
   H2O + Hexadecenoyl-CoA (n-C16:1CoA) -> Coenzyme A + H+ + Hexadecenoate (n-C16:1)  (cytosol)
   Genes: WP_091853240.1

93. Fatty-acid-CoA ligase (octadecanoate transport via vectoral Co-A coupling)
   ATP [cytosol] + Coenzyme A [cytosol] + H+ [periplasm] + Octadecanoate (n-C18:0) [periplasm] -> AMP [cytosol] + H+ [cytosol] + Diphosphate [cytosol] + Stearoyl-CoA (n-C18:0CoA) [cytosol]
   Genes: WP_091848929.1 or WP_091848932.1 or WP_091848946.1 or WP_091851372.1 or WP_091851479.1 or WP_091854683.1 or WP_091854865.1 or WP_091855165.1 or WP_091855210.1 or WP_091855274.1

94. Fatty-acid-CoA thioesterase (octadecanoate), EC 3.1.2.2
   H2O + Stearoyl-CoA (n-C18:0CoA) -> Coenzyme A + H+ + Octadecanoate (n-C18:0)  (cytosol)
   Genes: WP_091853240.1

95. Fatty-acid-CoA ligase (octadecenoate transport via vectoral Co-A coupling)
   ATP [cytosol] + Coenzyme A [cytosol] + H+ [periplasm] + Octadecenoate (n-C18:1) [periplasm] -> AMP [cytosol] + H+ [cytosol] + Octadecenoyl-CoA (n-C18:1CoA) [cytosol] + Diphosphate [cytosol]
   Genes: WP_091848929.1 or WP_091848932.1 or WP_091848946.1 or WP_091851372.1 or WP_091851479.1 or WP_091854683.1 or WP_091854865.1 or WP_091855165.1 or WP_091855210.1 or WP_091855274.1

96. Fatty-acid-CoA thioesterase (octadecenoate)
   H2O + Octadecenoyl-CoA (n-C18:1CoA) -> Coenzyme A + H+ + Octadecenoate (n-C18:1)  (cytosol)
   Genes: WP_091853240.1

97. Fatty-acid-CoA ligase (hexanoate transport via vectoral Co-A coupling)
   ATP [cytosol] + Coenzyme A [cytosol] + H+ [periplasm] + Hexanoate (n-C6:0) [periplasm] -> AMP [cytosol] + H+ [cytosol] + Hexanoyl-CoA (n-C6:0CoA) [cytosol] + Diphosphate [cytosol]
   Genes: WP_091848929.1 or WP_091848932.1 or WP_091848946.1 or WP_091850285.1 or WP_091851372.1 or WP_091851479.1 or WP_091854683.1 or WP_091854865.1 or WP_091855165.1 or WP_091855210.1 or WP_091855274.1

98. Fatty-acid-CoA thioesterase (hexanoate)
   H2O + Hexanoyl-CoA (n-C6:0CoA) -> Coenzyme A + H+ + Hexanoate (n-C6:0)  (cytosol)
   Genes: WP_091853240.1

99. Fatty-acid-CoA ligase (octanoate transport via vectoral Co-A coupling)
   ATP [cytosol] + Coenzyme A [cytosol] + H+ [periplasm] + Octanoate (n-C8:0) [periplasm] -> AMP [cytosol] + H+ [cytosol] + Octanoyl-CoA (n-C8:0CoA) [cytosol] + Diphosphate [cytosol]
   Genes: WP_091848929.1 or WP_091848932.1 or WP_091848946.1 or WP_091850285.1 or WP_091851372.1 or WP_091851479.1 or WP_091854683.1 or WP_091854865.1 or WP_091855165.1 or WP_091855210.1 or WP_091855274.1

100. Fatty-acid-CoA thioesterase (octanoate)
   H2O + Octanoyl-CoA (n-C8:0CoA) -> Coenzyme A + H+ + Octanoate (n-C8:0)  (cytosol)
   Genes: WP_091853240.1

101. Glucosamine-1-phosphate N-acetyltransferase, EC 2.3.1.157
   Acetyl-CoA + D-Glucosamine 1-phosphate -> N-Acetyl-D-glucosamine 1-phosphate + Coenzyme A + H+  (cytosol)
   Genes: WP_091850855.1 or WP_091851217.1

102. UDP-N-acetylglucosamine diphosphorylase, EC 2.7.7.23
   N-Acetyl-D-glucosamine 1-phosphate + H+ + UTP -> Diphosphate + UDP-N-acetyl-D-glucosamine  (cytosol)
   Genes: WP_091850855.1 or WP_091851217.1

103. UDP-N-acetylglucosamine 1-carboxyvinyltransferase, EC 2.5.1.7
   Phosphoenolpyruvate + UDP-N-acetyl-D-glucosamine -> Phosphate + UDP-N-acetyl-3-O-(1-carboxyvinyl)-D-glucosamine  (cytosol)
   Genes: WP_091849101.1 or WP_091852546.1

104. UDP-N-acetylenolpyruvoylglucosamine reductase, EC 1.3.1.98
   H+ + Nicotinamide adenine dinucleotide phosphate - reduced + UDP-N-acetyl-3-O-(1-carboxyvinyl)-D-glucosamine -> Nicotinamide adenine dinucleotide phosphate + UDP-N-acetylmuramate  (cytosol)
   Genes: WP_091849331.1 or WP_091853595.1

105. UDP-N-acetylmuramoyl-L-alanine synthetase, EC 6.3.2.8
   L-Alanine + ATP + UDP-N-acetylmuramate -> ADP + H+ + Phosphate + UDP-N-acetylmuramoyl-L-alanine  (cytosol)
   Genes: WP_091853375.1

106. UDP-N-acetylmuramoyl-L-alanyl-D-glutamate synthetase, EC 6.3.2.9
   ATP + D-Glutamate + UDP-N-acetylmuramoyl-L-alanine -> ADP + H+ + Phosphate + UDP-N-acetylmuramoyl-L-alanyl-D-glutamate  (cytosol)
   Genes: WP_091853379.1

107. UDP-N-acetylmuramoyl-L-alanyl-D-glutamyl-meso-2,6-diaminopimelate synthetase, EC 6.3.2.13
   Meso-2,6-Diaminoheptanedioate + ATP + UDP-N-acetylmuramoyl-L-alanyl-D-glutamate -> ADP + H+ + Phosphate + UDP-N-acetylmuramoyl-L-alanyl-D-gamma-glutamyl-meso-2,6-diaminopimelate  (cytosol)
   Genes: WP_091853384.1

108. Alpha-D-glucose cytidylyltransferase, EC 2.7.7.33
   CTP + D-Glucose 1-phosphate + H+ <-> Diphosphate + CDP-glucose  (cytosol)

109. CDP glucose 4 6 dehydratase, EC 4.2.1.45
   CDP-glucose -> H2O + CDP-4-dehydro-6-deoxy-D-glucose  (cytosol)

110. CDP 4 dehydro 6 deoxyglucose reductase
   H+ + Nicotinamide adenine dinucleotide - reduced + CDP-4-dehydro-6-deoxy-D-glucose -> H2O + Nicotinamide adenine dinucleotide + CDP-4-dehydro-3-6-dideoxy-D-glucose  (cytosol)

111. CDP abequose synthase
   H+ + Nicotinamide adenine dinucleotide - reduced + CDP-4-dehydro-3-6-dideoxy-D-glucose -> Nicotinamide adenine dinucleotide + CDP-abequose  (cytosol)

112. Glucose-1-phosphate thymidylyltransferase, EC 2.7.7.24
   DTTP + D-Glucose 1-phosphate + H+ -> DTDPglucose + Diphosphate  (cytosol)
   Genes: WP_091852239.1 or WP_091852245.1

113. DTDPglucose 4,6-dehydratase, EC 4.2.1.46
   DTDPglucose -> DTDP-4-dehydro-6-deoxy-D-glucose + H2O  (cytosol)
   Genes: WP_091852252.1

114. DTDP-4-dehydrorhamnose 3,5-epimerase, EC 5.1.3.13
   DTDP-4-dehydro-6-deoxy-D-glucose -> DTDP-4-dehydro-6-deoxy-L-mannose  (cytosol)
   Genes: WP_091852242.1

115. DTDP-4-dehydrorhamnose reductase, EC 1.1.1.133
   DTDP-4-dehydro-6-deoxy-L-mannose + H+ + Nicotinamide adenine dinucleotide phosphate - reduced -> DTDP-L-rhamnose + Nicotinamide adenine dinucleotide phosphate  (cytosol)
   Genes: WP_091852248.1

116. UTP-glucose-1-phosphate uridylyltransferase (irreversible), EC 2.7.7.9
   D-Glucose 1-phosphate + H+ + UTP -> Diphosphate + UDPglucose  (cytosol)
   Genes: WP_091851217.1 or WP_091853781.1

117. UDPglucose 6-dehydrogenase, EC 1.1.1.22
   H2O + 2 Nicotinamide adenine dinucleotide + UDPglucose -> 3 H+ + 2 Nicotinamide adenine dinucleotide - reduced + UDP-D-glucuronate  (cytosol)
   Genes: WP_091853824.1

118. Glutamine-fructose-6-phosphate transaminase, EC 2.6.1.16
   D-Fructose 6-phosphate + L-Glutamine -> D-Glucosamine 6-phosphate + L-Glutamate  (cytosol)
   Genes: WP_091850858.1

119. Phosphoglucosamine mutase, EC 5.4.2.10
   D-Glucosamine 1-phosphate <-> D-Glucosamine 6-phosphate  (cytosol)
   Genes: WP_091854269.1 or WP_091854961.1

120. Glutamate racemase, EC 5.1.1.3
   D-Glutamate <-> L-Glutamate  (cytosol)
   Genes: WP_091852552.1

121. Myo-inositol 1-phosphatase, EC 3.1.3.25
   H2O + 1D-myo-Inositol 1-phosphate -> Myo-Inositol + Phosphate  (cytosol)
   Genes: WP_091854606.1

122. O-antigen Acetyl-Transferase
   Acetyl-CoA + Undecaprenyl diphosphate galactose-rhamnose-mannose-abequose -> Coenzyme A + Undecaprenyl diphosphate galactose-rhamnose-mannose-abequose-acetyl  (cytosol)

123. Undecaprenyl-diphosphatase
   H2O + Undecaprenyl diphosphate -> H+ + Phosphate + Undecaprenyl phosphate  (cytosol)
   Genes: WP_091849810.1

124. Undecaprenyl-diphosphatase (periplasm)
   H2O + Undecaprenyl diphosphate -> H+ + Phosphate + Undecaprenyl phosphate  (extracellular space)
   Genes: WP_091849810.1

125. GDP-mannose phyrophosphatase, EC 3.6.1.21
   GDP-D-mannose + H2O -> GMP + 2 H+ + D-Mannose 1-phosphate  (cytosol)

126. Mannose-1-phosphate guanylyltransferase (GDP), EC 2.7.7.22
   GDP + H+ + D-Mannose 1-phosphate -> GDP-D-mannose + Phosphate  (cytosol)
   Genes: WP_091853147.1 or WP_091855249.1

Genes: WP_091850164.1, WP_091854130.1, WP_091848463.1, WP_091848506.1, WP_091849060.1, WP_091849700.1, WP_091854837.1, WP_091854859.1, WP_091849313.1, WP_091850166.1, WP_091850576.1, WP_091849498.1, WP_091853373.1, WP_091848906.1, WP_091850365.1, WP_091850524.1, WP_091853240.1, WP_091848929.1, WP_091848932.1, WP_091848946.1, WP_091850285.1, WP_091851372.1, WP_091851479.1, WP_091854683.1, WP_091854865.1, WP_091855165.1, WP_091855210.1, WP_091855274.1, WP_091850855.1, WP_091851217.1, WP_091852239.1, WP_091852245.1, WP_091853781.1, WP_091850858.1, WP_091852552.1, WP_091853147.1, WP_091855249.1, WP_091854606.1, WP_091853381.1, WP_091854269.1, WP_091854961.1, WP_091852242.1, WP_091852248.1, WP_091852252.1, WP_091853384.1, WP_091849101.1, WP_091852546.1, WP_091853377.1, WP_091853379.1, WP_091853375.1, WP_091849331.1, WP_091853595.1, WP_091849810.1, WP_091853824.1, WP_091853383.1